Organism: Oceanisphaera psychrotolerans. Proteins placed by automatic annotation (unreviewed entries).

Sub-pathway: UDP-N-acetyl-alpha-D-glucosamine from N-acetyl-alpha-D-glucosamine 1-phosphate
Step 1 of 1: UDP-N-acetylglucosamine diphosphorylase (EC 2.7.7.23); glucosamine-1-phosphate N-acetyltransferase (EC 2.3.1.157). Genes: glmU (BFR47_09400, A0A1J4QGF6)
  N-acetyl-alpha-D-glucosamine 1-phosphate + UTP + H(+) = UDP-N-acetyl-alpha-D-glucosamine + diphosphate [RHEA:13509]
  alpha-D-glucosamine 1-phosphate + acetyl-CoA = N-acetyl-alpha-D-glucosamine 1-phosphate + CoA + H(+) [RHEA:13725]

Pathway: UDP-N-acetyl-alpha-D-glucosamine biosynthesis (nucleotide-sugar biosynthesis) in Oceanisphaera psychrotolerans.
